# Nme4
Organism: Mus musculus (translated from human by orthology)
Evidence: text mining, prediction, high-throughput screens or automatic expansion of pathway diagrams; not curated as such by hand
Identifier: A0A494BA94

Text-mined or predicted regulation:
1. Transcription factors without a cited paper, each regulates transcription of Nme4: Ctcf, E2f4, Mitf, Tfap2c [PAZAR, DoRothEA confidence D]; Klf1 [ReMap, DoRothEA confidence D]; Six5 [ARACNe-GTEx, ReMap, DoRothEA confidence C]